Methionine Metabolism in Thiothrix caldifontis DSM 21228
Subsystem of EMBL GEMs Thiothrix caldifontis DSM 21228, a genome-scale metabolic model of Thiothrix caldifontis DSM 21228. It holds 13 reactions and 13 genes.
The model file names no subsystems; reactions are grouped by the subsystem or pathway that their identifiers have in BiGG, VMH, KEGG or MetaCyc, so a group may be only a fragment of its pathway.

1. Homoserine O trans acetylase (HSERTA), EC 2.3.1.31
   Acetyl-CoA + L-Homoserine <=> Coenzyme A + O Acetyl L homoserine  (cytosol)

2. O acetylhomoserine  thiol  lyase (AHSERL2), EC 2.5.1.49
   Hydrogen sulfide + O Acetyl L homoserine => Acetate + H+ + L-Homocysteine  (cytosol)
   Genes: WP_093064304.1

3. Adenosylhomocysteinase (AHCi), EC 3.3.1.1
   S-Adenosyl-L-homocysteine + H2O <=> Adenosine + L-Homocysteine  (cytosol)
   Genes: WP_093064838.1

4. Methionine synthase (METS), EC 2.1.1.13
   5-Methyltetrahydrofolate + L-Homocysteine => H+ + L-Methionine + 5,6,7,8-Tetrahydrofolate  (cytosol)
   Genes: WP_093069760.1 or WP_093070506.1

5. Methionine adenosyltransferase (METAT), EC 2.5.1.6
   ATP + H2O + L-Methionine => S-Adenosyl-L-methionine + Phosphate + Diphosphate  (cytosol)
   Genes: WP_093064836.1

6. Cytosine 5 methyltransferase (CYTOM), EC 2.1.1.37
   S-Adenosyl-L-methionine + Cytosine <=> S-Adenosyl-L-homocysteine + H+ + 5-Methylcytosine  (cytosol)
   Genes: WP_093070965.1

7. Methionine g lyase (METGL), EC 4.4.1.11
   H2O + L-Methionine => 2-Oxobutanoate + Ammonium + Methanethiol  (cytosol)
   Genes: WP_093065514.1 or WP_093068401.1

8. Methionine oxidation (spontaneous) (METOX1s)
   Hydrogen peroxide + L-Methionine => H2O + L-Methionine Sulfoxide  (cytosol)
   Genes: none (spontaneous)

9. L-methionine-S-oxide reductase (METSOXR1), EC 1.8.4.14
   L-Methionine Sulfoxide + Reduced thioredoxin => H2O + L-Methionine + Oxidized thioredoxin  (cytosol)
   Genes: (WP_093064736.1 and WP_093066102.1) or (WP_093064736.1 and WP_093070100.1)

10. Methionine oxidation 2 (spontaneous) (METOX2s)
   Hydrogen peroxide + L-Methionine => H2O + L-methionine-R-sulfoxide  (cytosol)
   Genes: none (spontaneous)

11. L-methionine-R-sulfoxide reductase (METSOXR2), EC 1.8.4.14
   L-methionine-R-sulfoxide + Reduced thioredoxin => H2O + L-Methionine + Oxidized thioredoxin  (cytosol)
   Genes: (WP_093066102.1 and WP_093067516.1) or (WP_093067516.1 and WP_093070100.1)

12. METS (METS_1), EC 2.1.1.13
   5-Methyltetrahydrofolate + L-Homocysteine => L-Methionine + 5,6,7,8-Tetrahydrofolate  (cytosol)
   Genes: WP_093069760.1 or WP_093070506.1

13. Homoserine O-succinyltransferase (HSST), EC 2.3.1.46
   L-Homoserine + Succinyl-CoA => Coenzyme A + O-Succinyl-L-homoserine  (cytosol)
   Genes: WP_093065681.1

Genes: WP_093064838.1, WP_093064304.1, WP_093070965.1, WP_093065681.1, WP_093064836.1, WP_093065514.1, WP_093068401.1, WP_093069760.1, WP_093070506.1, WP_093064736.1, WP_093066102.1, WP_093070100.1, WP_093067516.1